Valine, leucine, and isoleucine metabolism in Bacillus daliensis CGMCC 1 10369
Subsystem of EMBL GEMs Bacillus daliensis CGMCC 1 10369, a genome-scale metabolic model of Bacillus daliensis CGMCC 1 10369. It holds 19 reactions and 16 genes.
The model file names no subsystems; reactions are grouped by the subsystem or pathway that their identifiers have in BiGG, VMH, KEGG or MetaCyc, so a group may be only a fragment of its pathway.

1. 3-hydroxyisobutyryl-CoA hydrolase (3HBCOAHL), EC 3.1.2.4
   H2O + (S)-3-Hydroxyisobutyryl-CoA -> CoA + H+ + 3-Hydroxy-2-methylpropanoate  (cytosol)

2. Acetolactate synthase (ACLS), EC 2.2.1.6
   H+ + 2 Pyruvate -> (S)-2-Acetolactate + CO2  (cytosol)
   Genes: WP_090843429.1 or (WP_090843551.1 and WP_090843552.1)

3. Ketol-acid reductoisomerase (2,3-dihydroxy-3-methylbutanoate) (KARA1), EC 1.1.1.86
   (R)-2,3-Dihydroxy-3-methylbutanoate + NADP+ <-> (S)-2-Acetolactate + H+ + NADPH  (cytosol)
   Genes: WP_090843550.1

4. Acyl CoA dehydrogenase  isobutyryl CoA (ACOADH2), EC 1.3.99.2
   O2 + 2 Isobutyryl-CoA -> 2 H2O + 2 2-Methylprop-2-enoyl-CoA  (cytosol)
   Genes: WP_090843585.1 or WP_090843852.1 or WP_090844429.1

5. Dihydroxy-acid dehydratase (2,3-dihydroxy-3-methylbutanoate) (DHAD1), EC 4.2.1.9
   (R)-2,3-Dihydroxy-3-methylbutanoate -> 3-Methyl-2-oxobutanoate + H2O  (cytosol)
   Genes: WP_090843839.1

6. 2-isopropylmalate synthase (IPPS), EC 2.3.3.13
   3-Methyl-2-oxobutanoate + Acetyl-CoA + H2O -> 3-Carboxy-3-hydroxy-4-methylpentanoate + CoA + H+  (cytosol)
   Genes: WP_090843549.1

7. 2-isopropylmalate hydratase (IPPMIb), EC 4.2.1.33
   2-Isopropylmaleate + H2O <-> 3-Carboxy-3-hydroxy-4-methylpentanoate  (cytosol)
   Genes: WP_090843546.1 and WP_090843547.1

8. Valine dehydrogenase (VALDHr), EC 1.4.1.23, 1.4.1.9
   H2O + NAD+ + L-Valine <-> 3-Methyl-2-oxobutanoate + H+ + NADH + Ammonium  (cytosol)
   Genes: WP_090840668.1

9. Valine transaminase (VALTA), EC 2.6.1.6
   2-Oxoglutarate + L-Valine <-> 3-Methyl-2-oxobutanoate + L-Glutamate  (cytosol)
   Genes: WP_090840271.1 or WP_090843553.1

10. Isoleucine transaminase (ILETA), EC 2.6.1.42
   2-Oxoglutarate + L-Isoleucine <-> (S)-3-Methyl-2-oxopentanoate + L-Glutamate  (cytosol)
   Genes: WP_090840271.1 or WP_090843553.1

11. Leucine transaminase (LEUTA), EC 2.6.1.67
   2-Oxoglutarate + L-Leucine <-> 4-Methyl-2-oxopentanoate + L-Glutamate  (cytosol)
   Genes: WP_090840271.1 or WP_090843553.1

12. L leucine dehydrogenase (LLEUDr), EC 1.4.1.9
   H2O + L-Leucine + NAD+ <-> 4-Methyl-2-oxopentanoate + H+ + NADH + Ammonium  (cytosol)
   Genes: WP_090840668.1

13. 3-isopropylmalate dehydrogenase (IPMD), EC 1.1.1.85
   3-Carboxy-2-hydroxy-4-methylpentanoate + NAD+ -> 3-Carboxy-4-methyl-2-oxopentanoate + H+ + NADH  (cytosol)
   Genes: WP_090843548.1

14. 2-Oxo-4-methyl-3-carboxypentanoate decarboxylation (OMCDC), EC 1.1.1.85
   3-Carboxy-4-methyl-2-oxopentanoate + H+ -> 4-Methyl-2-oxopentanoate + CO2  (cytosol)
   Genes: none (spontaneous)

15. 3-isopropylmalate dehydratase (IPPMIa), EC 4.2.1.33
   3-Carboxy-2-hydroxy-4-methylpentanoate <-> 2-Isopropylmaleate + H2O  (cytosol)
   Genes: WP_090843546.1 and WP_090843547.1

16. L-threonine deaminase (THRD_L), EC 4.3.1.19
   L-Threonine -> 2-Oxobutanoate + Ammonium  (cytosol)
   Genes: WP_090840242.1

17. 2-aceto-2-hydroxybutanoate synthase (ACHBS), EC 2.2.1.6
   2-Oxobutanoate + H+ + Pyruvate -> (S)-2-Aceto-2-hydroxybutanoate + CO2  (cytosol)
   Genes: WP_090843551.1 and WP_090843552.1

18. Ketol-acid reductoisomerase (2-Acetolactate) (KARA2), EC 1.1.1.86
   (S)-2-Aceto-2-hydroxybutanoate + H+ + NADPH <-> (R)-2,3-Dihydroxy-3-methylpentanoate + NADP+  (cytosol)
   Genes: WP_090843550.1

19. Dihydroxy-acid dehydratase (2,3-dihydroxy-3-methylpentanoate) (DHAD2), EC 4.2.1.9
   (R)-2,3-Dihydroxy-3-methylpentanoate -> (S)-3-Methyl-2-oxopentanoate + H2O  (cytosol)
   Genes: WP_090843839.1